Threonine biosynthesis in Klebsiella pneumoniae sub pneumoniae MGH 78578 ATCC 700721

Genome GCF_000016305.1 (Gammaproteobacteria); 3 of 3 orthologous groups present.

- ThrB, Homoserine kinase (COG0083; EC 2.7.1.39): KPN_RS00015 (WP_002887853.1, 309 aa)
- SrkA, Homoserine kinase (COG2334; EC 2.7.1.39): KPN_RS22480 (WP_004187940.1, 328 aa)
- ThrC, Threonine synthase (COG0498; EC 4.2.3.1): KPN_RS00020 (WP_011977630.1, 426 aa)
